Non-phosphorylated Entner-Doudoroff pathway in Psychromonas ingrahamii 37

Genome GCF_000015285.1 (Gammaproteobacteria); 8 of 11 orthologous groups present.

- Gdh, Glucose 1-dehydrogenase (COG1063; EC 1.1.1.47): PING_RS09660 (WP_011770190.1, 344 aa)
  (1) D-glucose + NADP(+) = D-glucono-1,5-lactone + NADPH + H(+). (2) D-glucose + NAD(+) = D-glucono-1,5-lactone + NADH + H(+)
- Gld, Glucose 1-dehydrogenase (COG2303; EC 1.1.5.9): PING_RS10725 (WP_011770383.1, 562 aa)
  a quinone + D-glucose = D-glucono-1,5-lactone + a quinol
- Gnl, Gluconolactonase (COG3386; EC 3.1.1.17): PING_RS10850 (WP_011770407.1, 291 aa)
  D-glucono-1,5-lactone + H2O = D-gluconate + H(+)
- GntK, Gluconate kinase (COG3265; EC 2.7.1.12): PING_RS15110 (WP_011771188.1, 174 aa), PING_RS15130 (WP_011771192.1, 177 aa)
  D-gluconate + ATP = 6-phospho-D-gluconate + ADP + H(+)
- GntF, Gluconate kinase (COG1070; EC 2.7.1.12): PING_RS01195 (WP_011768650.1, 483 aa)
  D-gluconate + ATP = 6-phospho-D-gluconate + ADP + H(+)
- CutA, Glyceraldehyde dehydrogenase large chain (COG1529; EC 1.2.99.8): PING_RS09550 (WP_011770169.1, 767 aa)
  D-glyceraldehyde + A + H2O = (R)-glycerate + AH2 + H(+)
- CutC, Glyceraldehyde dehydrogenase small chain (COG2080; EC 1.2.99.8): PING_RS09545 (WP_011770168.1, 155 aa)
  D-glyceraldehyde + A + H2O = (R)-glycerate + AH2 + H(+)
- GarK, Glycerate 2-kinase (COG1929; EC 2.7.1.165): PING_RS03400 (WP_011769057.1, 383 aa)
  (R)-glycerate + ATP = (2R)-2-phosphoglycerate + ADP + H(+)
Not found in this genome: Gad (COG4948), CutB (COG1319), GckA (COG2379)
